Streptomyces sp. NBC_00056

Carbohydrate-active enzymes of this genome, by CAZy family (locus or protein name [GenBank protein]).
Taxonomy ID: 2975633
Lineage: cellular organisms; Bacteria; Bacillati; Actinomycetota; Actinomycetes; Kitasatosporales; Streptomycetaceae; Streptomyces; unclassified Streptomyces
Glycoside Hydrolases (GH) in 191 proteins; GlycosylTransferases (GT) in 67 proteins; Polysaccharide Lyases (PL) in 12 proteins; Carbohydrate Esterases (CE) in 12 proteins; Auxiliary Activitys (AA) in 2 proteins; Carbohydrate-Binding Modules (CBM) in 46 proteins

GH1
  OHB53_29380 [WTU59132.1]
  OHB53_02660 [WTU54390.1]
  OHB53_30730 [WTU59380.1]
  OHB53_42345 [WTU61485.1]
GH2
  OHB53_14035 [WTU56382.1]
  OHB53_10235 [WTU55726.1]
  OHB53_02840 [WTU54425.1]
  OHB53_42185 [WTU61457.1]
  OHB53_02020 [WTU54270.1]
GH3
  OHB53_07460 [WTU55257.1]
  OHB53_41705 (fragment) [WTU62998.1]
  OHB53_44105 [WTU61798.1]
  OHB53_39290 [WTU60948.1]
  OHB53_01965 [WTU54260.1]
  OHB53_44095 [WTU61796.1]
  OHB53_31325 [WTU59482.1]
  OHB53_35695 [WTU60291.1]
  OHB53_29575 [WTU59167.1]
  OHB53_18840 [WTU57257.1]
  OHB53_45050 [WTU61963.1]
  OHB53_42810 [WTU61566.1]
GH4
  OHB53_12440 [WTU56088.1]
  OHB53_30030 [WTU59249.1]
GH5
  OHB53_38785 [WTU60860.1]
  OHB53_04455 [WTU54711.1]
  OHB53_35700 [WTU60292.1]
  OHB53_07280 [WTU55223.1]
GH5+CBM46
  OHB53_45060 [WTU61965.1]
GH6
  OHB53_29155 [WTU59096.1]
  OHB53_37100 [WTU62951.1]
GH6+CBM3
  OHB53_45695 [WTU62081.1]
GH10
  OHB53_01960 [WTU54259.1]
GH12
  OHB53_45020 [WTU61957.1]
GH13
  OHB53_32375 [WTU59676.1]
  OHB53_44115 [WTU61800.1]
  OHB53_04485 (TreS) [WTU54715.1]
  OHB53_43985 [WTU61775.1]
  OHB53_14400 (TreY) [WTU62666.1]
  OHB53_17715 [WTU57048.1]
  OHB53_04480 [WTU62532.1]
  OHB53_17720 (TreS) [WTU57049.1]
  OHB53_41330 [WTU61303.1]
  OHB53_32380 [WTU59677.1]
GH13+CBM41+CBM41+CBM48+GH13
  OHB53_32385 (PulA) [WTU59678.1]
GH15
  OHB53_34955 [WTU62926.1]
  OHB53_10700 [WTU55804.1]
  OHB53_14290 [WTU56430.1]
  OHB53_01500 [WTU54175.1]
  OHB53_34600 [WTU60095.1]
GH16
  OHB53_41775 [WTU61386.1]
GH18
  OHB53_37195 [WTU60564.1]
  OHB53_43225 [WTU61637.1]
  OHB53_42775 [WTU61560.1]
  OHB53_43870 [WTU61753.1]
GH20
  OHB53_03240 [WTU54497.1]
  OHB53_29450 [WTU59143.1]
  OHB53_20515 [WTU57559.1]
  OHB53_32540 [WTU59707.1]
  OHB53_02075 [WTU54281.1]
  OHB53_28655 [WTU62852.1]
  OHB53_06870 [WTU55148.1]
GH20+CBM32+CBM32
  OHB53_30915 [WTU59411.1]
GH23
  OHB53_25675 [WTU58471.1]
  OHB53_09240 [WTU55559.1]
GH25
  OHB53_34520 [WTU60079.1]
  OHB53_17585 [WTU62710.1]
  OHB53_18575 [WTU57209.1]
GH27
  OHB53_43420 [WTU61674.1]
  OHB53_04945 [WTU54803.1]
  OHB53_43345 [WTU61659.1]
GH27+CBM51
  OHB53_39915 [WTU61060.1]
GH28
  OHB53_08925 [WTU55503.1]
GH29
  OHB53_07700 [WTU55301.1]
  OHB53_06875 [WTU55149.1]
  OHB53_06865 [WTU55147.1]
  OHB53_07690 [WTU55299.1]
  OHB53_07245 [WTU62566.1]
GH30+CBM13
  OHB53_47075 [WTU62301.1]
GH31
  OHB53_45055 (YicI) [WTU61964.1]
  OHB53_37450 [WTU60612.1]
  OHB53_02665 (YicI) [WTU54391.1]
GH32
  OHB53_47455 [WTU62354.1]
  OHB53_47440 [WTU62351.1]
GH33
  OHB53_32165 [WTU62895.1]
  OHB53_12810 [WTU56158.1]
GH35
  OHB53_33610 [WTU62911.1]
  OHB53_31245 [WTU59466.1]
GH36
  OHB53_01950 [WTU54257.1]
  OHB53_43395 [WTU61669.1]
  OHB53_43365 [WTU61663.1]
GH38
  OHB53_10195 [WTU55719.1]
  OHB53_11660 [WTU55956.1]
  OHB53_12435 [WTU56087.1]
  OHB53_04460 [WTU54712.1]
GH39
  OHB53_35380 [WTU60235.1]
  OHB53_02000 [WTU54266.1]
GH42
  OHB53_02010 [WTU54268.1]
  OHB53_47070 [WTU62300.1]
  OHB53_45030 [WTU61959.1]
  OHB53_38790 [WTU60861.1]
GH43
  OHB53_07445 [WTU55254.1]
  OHB53_46355 [WTU62193.1]
GH43+CBM91
  OHB53_45065 [WTU61966.1]
GH43+GH43
  OHB53_47045 [WTU62296.1]
GH46
  OHB53_13700 [WTU56321.1]
  OHB53_33405 [WTU59871.1]
GH51
  OHB53_31240 [WTU59465.1]
GH55
  OHB53_42360 [WTU63009.1]
GH59
  OHB53_11370 [WTU55916.1]
  OHB53_08950 [WTU55508.1]
GH63
  OHB53_30900 [WTU59408.1]
GH64
  OHB53_12295 [WTU56062.1]
GH65
  OHB53_19590 [WTU57389.1]
  OHB53_44670 [WTU61895.1]
  OHB53_40690 [WTU61196.1]
GH67
  OHB53_02015 [WTU54269.1]
GH75
  OHB53_40530 [WTU62981.1]
  OHB53_13375 [WTU56262.1]
GH77
  OHB53_30100 (MalQ) [WTU59263.1]
GH78
  OHB53_38755 [WTU60854.1]
  OHB53_08930 [WTU55504.1]
  OHB53_08935 [WTU55505.1]
  OHB53_08945 [WTU55507.1]
  OHB53_06205 [WTU55033.1]
GH79
  OHB53_46050 [WTU62145.1]
  OHB53_46025 [WTU62140.1]
GH84+CBM32
  OHB53_30090 [WTU59261.1]
GH84+CBM47
  OHB53_07240 [WTU55216.1]
GH85
  OHB53_07285 [WTU55224.1]
GH89
  OHB53_32425 [WTU59686.1]
  OHB53_38170 [WTU60745.1]
GH91
  OHB53_47435 (fragment) [WTU62350.1]
GH92
  OHB53_44390 [WTU61852.1]
  OHB53_04695 [WTU54754.1]
  OHB53_14815 [WTU56522.1]
  OHB53_06930 [WTU55160.1]
GH95
  OHB53_13970 [WTU56371.1]
  OHB53_43425 [WTU61675.1]
  OHB53_10925 [WTU55847.1]
  OHB53_45025 [WTU61958.1]
GH95+CBM13
  OHB53_14365 [WTU56443.1]
GH101+CBM51
  OHB53_17045 [WTU56929.1]
GH109
  OHB53_38310 [WTU60771.1]
GH114
  OHB53_05025 [WTU54817.1]
GH130
  OHB53_43995 [WTU61777.1]
GH136
  OHB53_14140 [WTU56400.1]
GH136+CBM16
  OHB53_32255 [WTU59653.1]
GH141
  OHB53_02070 [WTU54280.1]
GH141+CBM47
  OHB53_11865 [WTU55989.1]
GH146
  OHB53_08940 [WTU55506.1]
GH154
  OHB53_02795 [WTU54416.1]
  OHB53_11910 [WTU55995.1]
GH171
  OHB53_35590 [WTU60273.1]
GH176
  OHB53_10505 [WTU55772.1]
  OHB53_30895 [WTU59407.1]
  OHB53_15485 [WTU56648.1]
GH178
  OHB53_31830 [WTU59576.1]
GH184
  OHB53_39610 [WTU61008.1]
  OHB53_19385 [WTU57351.1]
GH193
  OHB53_44130 [WTU61803.1]
GHnc
  OHB53_47430 [WTU62349.1]
  OHB53_40345 [WTU61138.1]
  OHB53_33715 [WTU59928.1]
  OHB53_08960 [WTU55510.1]
  OHB53_34785 [WTU60130.1]
  OHB53_19165 [WTU57314.1]
  OHB53_31760 [WTU59563.1]
  OHB53_19760 [WTU57420.1]
  OHB53_00580 [WTU54026.1]
  OHB53_23240 [WTU58044.1]
  OHB53_10525 [WTU55775.1]
  OHB53_03995 [WTU54630.1]
GHnc+CBM50
  OHB53_06960 [WTU55165.1]
  OHB53_27755 [WTU58851.1]
  OHB53_35065 [WTU62928.1]
  OHB53_27750 [WTU58850.1]
GT1
  OHB53_03170 [WTU54485.1]
  OHB53_14245 (MgT) [WTU56421.1]
  OHB53_13290 [WTU56247.1]
GT2
  OHB53_37235 [WTU60572.1]
  OHB53_07790 [WTU55318.1]
  OHB53_20380 [WTU57533.1]
  OHB53_29165 [WTU59098.1]
  OHB53_19955 [WTU57455.1]
  OHB53_45935 [WTU62123.1]
  OHB53_40465 [WTU61160.1]
  OHB53_28455 [WTU58971.1]
  OHB53_40230 [WTU61116.1]
  OHB53_07760 [WTU55312.1]
  OHB53_28410 [WTU58962.1]
  OHB53_14750 [WTU56509.1]
  OHB53_25130 [WTU58380.1]
  OHB53_23425 [WTU58073.1]
  OHB53_07750 [WTU62572.1]
  OHB53_14740 [WTU56507.1]
  OHB53_14745 [WTU56508.1]
  OHB53_28470 [WTU58974.1]
  OHB53_28090 [WTU58910.1]
  OHB53_28375 [WTU58956.1]
  OHB53_07755 [WTU55311.1]
  OHB53_47485 [WTU62359.1]
  OHB53_28360 [WTU62848.1]
  OHB53_35400 [WTU60238.1]
GT4
  OHB53_35070 [WTU60178.1]
  OHB53_26045 (MshA) [WTU58544.1]
  OHB53_36785 [WTU60487.1]
  OHB53_19180 [WTU57316.1]
  OHB53_45860 [WTU62108.1]
  OHB53_31820 [WTU59574.1]
  OHB53_23280 [WTU58049.1]
  OHB53_06940 (GlgA) [WTU55162.1]
  OHB53_31180 [WTU59454.1]
  OHB53_45900 [WTU62116.1]
  OHB53_23255 [WTU58047.1]
  OHB53_37295 [WTU60584.1]
  OHB53_34945 [WTU60156.1]
  OHB53_37290 [WTU60583.1]
  OHB53_32825 [WTU59762.1]
  OHB53_28465 [WTU58973.1]
  OHB53_22080 [WTU57845.1]
GT20
  OHB53_26375 [WTU58601.1]
GT28
  OHB53_33085 (MurG) [WTU59810.1]
GT35
  OHB53_17700 (GlgP) [WTU57045.1]
GT39
  OHB53_27480 [WTU58802.1]
GT51
  OHB53_24595 [WTU58289.1]
  OHB53_23160 [WTU58030.1]
  OHB53_19710 [WTU57410.1]
  OHB53_28930 [WTU59055.1]
GT81
  OHB53_26385 [WTU58603.1]
GT87
  OHB53_31745 [WTU62889.1]
GT119
  OHB53_24350 [WTU58244.1]
  OHB53_30390 (RodA) [WTU59315.1]
  OHB53_33080 (FtsW) [WTU59809.1]
  OHB53_18495 [WTU62717.1]
GT121
  OHB53_23270 [WTU62783.1]
GTnc
  OHB53_28460 [WTU58972.1]
  OHB53_12065 [WTU56023.1]
  OHB53_32025 [WTU59612.1]
  OHB53_35395 [WTU60237.1]
  OHB53_21530 [WTU57740.1]
  OHB53_28150 [WTU58921.1]
PL8
  OHB53_11905 [WTU55994.1]
  OHB53_41120 [WTU61264.1]
  OHB53_17040 [WTU56928.1]
  OHB53_07730 [WTU55307.1]
  OHB53_23950 [WTU58170.1]
PL10
  OHB53_02635 [WTU54386.1]
PL17
  OHB53_41140 [WTU61268.1]
PL31
  OHB53_33745 [WTU59934.1]
PL33
  OHB53_11335 [WTU55909.1]
PL38
  OHB53_37110 [WTU60549.1]
PL41
  OHB53_41125 [WTU61265.1]
PLnc
  OHB53_41135 [WTU61267.1]
CE1
  OHB53_44360 [WTU63026.1]
CE4
  OHB53_10150 [WTU55712.1]
  OHB53_13865 [WTU56350.1]
CE4+GT2
  OHB53_43860 [WTU61751.1]
  OHB53_28570 [WTU58992.1]
CE7
  OHB53_01980 [WTU54263.1]
  OHB53_06965 [WTU55166.1]
  OHB53_41115 [WTU62990.1]
CE9
  OHB53_26350 (NagA) [WTU58597.1]
CE14
  OHB53_00910 [WTU54079.1]
  OHB53_19445 (MshB) [WTU57362.1]
  OHB53_20005 (McA) [WTU57465.1]
AA10
  OHB53_29195 [WTU59103.1]
  OHB53_35210 [WTU60203.1]
CBM2+GH18
  OHB53_18035 [WTU57109.1]
  OHB53_29375 [WTU59131.1]
CBM5+GH19
  OHB53_41955 [WTU61418.1]
CBM6
  OHB53_11815 [WTU55979.1]
  OHB53_12715 [WTU56139.1]
  OHB53_41310 [WTU61299.1]
CBM11+GH3
  OHB53_17085 [WTU56937.1]
CBM13
  OHB53_19685 [WTU62737.1]
  OHB53_14100 [WTU56393.1]
CBM16+GH18
  OHB53_35765 [WTU60303.1]
  OHB53_05130 [WTU62540.1]
CBM32
  OHB53_38440 [WTU60795.1]
CBM32+CBM32
  OHB53_02905 [WTU54437.1]
CBM32+GH29
  OHB53_01955 [WTU54258.1]
CBM35
  OHB53_26340 [WTU58595.1]
  OHB53_44315 [WTU61838.1]
CBM48+GH13
  OHB53_04465 (GlgX) [WTU54713.1]
  OHB53_04495 (GlgB) [WTU62533.1]
  OHB53_14425 (TreZ) [WTU56452.1]
  OHB53_14390 (GlgX) [WTU56446.1]
  OHB53_17650 (GlgX) [WTU57035.1]
  OHB53_17730 (GlgB) [WTU57051.1]
CBM50
  OHB53_11985 [WTU56009.1]
  OHB53_09390 [WTU55583.1]
CBM50+GHnc
  OHB53_45070 [WTU61967.1]
CBM67+GH78
  OHB53_06200 [WTU55032.1]
CBMnc
  OHB53_42180 [WTU61456.1]
  OHB53_25570 [WTU58454.1]